MapMan bin: Lipid metabolism > fatty acid biosynthesis > plastidial fatty acid synthase (ptFAS) system > ketoacyl-ACP synthase (ptKAS) activities
Species: Brassica oleracea
Database: MapMan bin assignment (PLAZA 5.0)
Identifier: 5.1.4.2
Parent bin: Lipid metabolism > fatty acid biosynthesis > plastidial fatty acid synthase (ptFAS) system
Child terms with annotated genes: Lipid metabolism > fatty acid biosynthesis > plastidial fatty acid synthase (ptFAS) system > ketoacyl-ACP synthase (ptKAS) activities > ketoacyl-ACP synthase I (3); Lipid metabolism > fatty acid biosynthesis > plastidial fatty acid synthase (ptFAS) system > ketoacyl-ACP synthase (ptKAS) activities > ketoacyl-ACP synthase II (3); Lipid metabolism > fatty acid biosynthesis > plastidial fatty acid synthase (ptFAS) system > ketoacyl-ACP synthase (ptKAS) activities > ketoacyl-ACP synthase III (2)

Lipid metabolism > fatty acid biosynthesis > plastidial fatty acid synthase (ptFAS) system > ketoacyl-ACP synthase (ptKAS) activities > ketoacyl-ACP synthase I (3):
- BolC2t10767H
- BolC9t55714H
- BolC7t43500H

Lipid metabolism > fatty acid biosynthesis > plastidial fatty acid synthase (ptFAS) system > ketoacyl-ACP synthase (ptKAS) activities > ketoacyl-ACP synthase II (3):
BolC2t09255H, BolC6t38418H, BolC6t39934H

Lipid metabolism > fatty acid biosynthesis > plastidial fatty acid synthase (ptFAS) system > ketoacyl-ACP synthase (ptKAS) activities > ketoacyl-ACP synthase III (2):
- BolC9t54465H
- BolC9t54852H
